Valine, leucine and isoleucine degradation in Gardnerella swidsinskii
Subsystem of 2792979.8 (emmamglass/bacterialvaginosis_interactions), a genome-scale metabolic model of Gardnerella swidsinskii. It holds 4 reactions and 3 genes.
The model file names no subsystems; reactions are grouped by the subsystem or pathway that their identifiers have in BiGG, VMH, KEGG or MetaCyc, so a group may be only a fragment of its pathway.
Identifiers like gva:HMPREF0424_0858 are KEGG genes, often of other species, which seem to stand in for this genome's matching genes.

reaction | equation | compartment | EC | gene rule | PMID
Valine Transaminase | L-Valine + 2-Oxoglutarate ⇌ 3-Methyl-2-oxobutanoate + L-Glutamate | cytosol | 2.6.1.42, 2.6.1.6 | gva:HMPREF0424_0858 | -
Isoleucine Transaminase | L-Isoleucine + 2-Oxoglutarate ⇌ 3MOP + L-Glutamate | cytosol | 2.6.1.42 | gva:HMPREF0424_0858 | -
BRANCHED-CHAINAMINOTRANSFERLEU-RXN | L-Leucine + 2-Oxoglutarate ⇌ 4MOP + L-Glutamate | cytosol | 2.6.1.42, 2.6.1.6, 2.6.1.67 | gva:HMPREF0424_0858 | -
Propionyl-Coa Carboxylase | Propionyl-CoA + ATP + H2CO3 → D-methylmalonyl-CoA + ADP + Phosphate + H+ | cytosol | 6.4.1.3 | gva:HMPREF0424_1199 or gvh:HMPREF9231_0304 | -

Genes: gva:HMPREF0424_0858, gva:HMPREF0424_1199, gvh:HMPREF9231_0304